Glycerol degradation via glycerol kinase pathway in Winogradskyella arenosi

Class: Polyol metabolism. Proteins placed by automatic annotation (unreviewed entries).

Sub-pathway: sn-glycerol 3-phosphate from glycerol
Step 1 of 1: glycerol kinase (EC 2.7.1.30). Genes: glpK (DFQ08_101781, A0A368ZJN6)
  glycerol + ATP = sn-glycerol 3-phosphate + ADP + H(+) [RHEA:21644]
